Organism: Robiginitalea biformata HTCC2501, genome GCF_000024125.1 (Bacteroidota); 1 of 27 orthologous groups of one pathway present.

- PilF, Type IV pilus assembly pilotin PilF, contains TPR repeats (COG3063): RB2501_RS02015 (WP_041326902.1, 699 aa), RB2501_RS02800 (WP_041326922.1, 332 aa), RB2501_RS08495 (WP_015754371.1, 644 aa), RB2501_RS09015 (WP_015754481.1, 576 aa), RB2501_RS09425 (WP_187289156.1, 646 aa), RB2501_RS13665 (WP_083760732.1, 585 aa)
Not found in this genome: EpsS (COG6003), FimT (COG4970), GspC (COG3031), GspD (COG1450), GspE (COG2804), GspF (COG1459), GspL (COG4972), GspM (COG3166), GspN (COG6001), GspO (COG1989), GspO (COG2165), GspS (COG6002), ComE (COG4796), PulJ (COG4795), PilO (COG3167), FimV (COG3170), PilA (COG4969), PilE (COG4968), PilJ (COG6004), PilT (COG2805), PilV (COG4967), PilW (COG4966), PilX (COG4726), PilY1 (COG3419), PilX2 (COG6006), PilY2 (COG6005)

Pathway or system: Type II secretion/Type IV pili.
